IMP biosynthesis via de novo pathway in Pseudoalteromonas byunsanensis

Class: Purine metabolism. Proteins placed by automatic annotation (unreviewed entries).

Sub-pathway: IMP from 5-formamido-1-(5-phospho-D-ribosyl)imidazole-4-carboxamide
Step 1 of 1: IMP cyclohydrolase (EC 3.5.4.10); phosphoribosylaminoimidazolecarboxamide formyltransferase (EC 2.1.2.3). Genes: purH (BIW53_18190, A0A1S1MYX9)
  IMP + H2O = 5-formamido-1-(5-phospho-D-ribosyl)imidazole-4-carboxamide [RHEA:18445]
  (6R)-10-formyltetrahydrofolate + 5-amino-1-(5-phospho-beta-D-ribosyl)imidazole-4-carboxamide = 5-formamido-1-(5-phospho-D-ribosyl)imidazole-4-carboxamide + (6S)-5,6,7,8-tetrahydrofolate [RHEA:22192]

Sub-pathway: N(1)-(5-phospho-D-ribosyl)glycinamide from 5-phospho-alpha-D-ribose 1-diphosphate
Step 1 of 2: amidophosphoribosyltransferase (EC 2.4.2.14). Genes: purF (BIW53_12905, A0A1S1N1H5)
  5-phospho-beta-D-ribosylamine + L-glutamate + diphosphate = 5-phospho-alpha-D-ribose 1-diphosphate + L-glutamine + H2O [RHEA:14905]
Step 2 of 2: phosphoribosylamine--glycine ligase (EC 6.3.4.13). Genes: purD (BIW53_18200, A0A1S1N3W3)
  5-phospho-beta-D-ribosylamine + glycine + ATP = N(1)-(5-phospho-beta-D-ribosyl)glycinamide + ADP + phosphate + H(+) [RHEA:17453]

Sub-pathway: N(2)-formyl-N(1)-(5-phospho-D-ribosyl)glycinamide from N(1)-(5-phospho-D-ribosyl)glycinamide (10-formyl THF route)
Step 1 of 1: phosphoribosylglycinamide formyltransferase 1 (EC 2.1.2.2). Genes: purN (BIW53_09440, A0A1S1N9A9)
  N(1)-(5-phospho-beta-D-ribosyl)glycinamide + (6R)-10-formyltetrahydrofolate = N(2)-formyl-N(1)-(5-phospho-beta-D-ribosyl)glycinamide + (6S)-5,6,7,8-tetrahydrofolate + H(+) [RHEA:15053]

Sub-pathway: N(2)-formyl-N(1)-(5-phospho-D-ribosyl)glycinamide from N(1)-(5-phospho-D-ribosyl)glycinamide (formate route)
Step 1 of 1: phosphoribosylglycinamide formyltransferase 2 (EC 6.3.1.21). Genes: purT (BIW53_14025, A0A1S1N8T5)
  N(1)-(5-phospho-beta-D-ribosyl)glycinamide + formate + ATP = N(2)-formyl-N(1)-(5-phospho-beta-D-ribosyl)glycinamide + ADP + phosphate + H(+) [RHEA:24829]

Sub-pathway: 5-amino-1-(5-phospho-D-ribosyl)imidazole from N(2)-formyl-N(1)-(5-phospho-D-ribosyl)glycinamide
Step 1 of 2: phosphoribosylformylglycinamidine synthase (EC 6.3.5.3). Genes: purL (BIW53_10220, A0A1S1N6F9)
  N(2)-formyl-N(1)-(5-phospho-beta-D-ribosyl)glycinamide + L-glutamine + ATP + H2O = 2-formamido-N(1)-(5-O-phospho-beta-D-ribosyl)acetamidine + L-glutamate + ADP + phosphate + H(+) [RHEA:17129]
Step 2 of 2: phosphoribosylformylglycinamidine cyclo-ligase (EC 6.3.3.1). Genes: purM (BIW53_09445, A0A1S1N9H3)
  2-formamido-N(1)-(5-O-phospho-beta-D-ribosyl)acetamidine + ATP = 5-amino-1-(5-phospho-beta-D-ribosyl)imidazole + ADP + phosphate + H(+) [RHEA:23032]

Sub-pathway: 5-amino-1-(5-phospho-D-ribosyl)imidazole-4-carboxylate from 5-amino-1-(5-phospho-D-ribosyl)imidazole (N5-CAIR route)
Step 1 of 2: 5-(carboxyamino)imidazole ribonucleotide synthase (EC 6.3.4.18). Genes: purK (BIW53_03905, A0A1S1NCL4)
  5-amino-1-(5-phospho-beta-D-ribosyl)imidazole + hydrogencarbonate + ATP = 5-carboxyamino-1-(5-phospho-D-ribosyl)imidazole + ADP + phosphate + 2 H(+) [RHEA:19317]
Step 2 of 2: 5-(carboxyamino)imidazole ribonucleotide mutase (EC 5.4.99.18). Genes: purE (BIW53_03900, A0A1S1NAB5)
  5-carboxyamino-1-(5-phospho-D-ribosyl)imidazole + H(+) = 5-amino-1-(5-phospho-D-ribosyl)imidazole-4-carboxylate [RHEA:13193]

Sub-pathway: 5-amino-1-(5-phospho-D-ribosyl)imidazole-4-carboxamide from 5-amino-1-(5-phospho-D-ribosyl)imidazole-4-carboxylate
Step 1 of 2: phosphoribosylaminoimidazolesuccinocarboxamide synthase (EC 6.3.2.6). Genes: purC (BIW53_06475, A0A1S1N9Z4)
  5-amino-1-(5-phospho-D-ribosyl)imidazole-4-carboxylate + L-aspartate + ATP = (2S)-2-[5-amino-1-(5-phospho-beta-D-ribosyl)imidazole-4-carboxamido]succinate + ADP + phosphate + 2 H(+) [RHEA:22628]
Step 2 of 2: adenylosuccinate lyase (EC 4.3.2.2). Genes: BIW53_02745 (A0A1S1NFM0)
  N(6)-(1,2-dicarboxyethyl)-AMP = fumarate + AMP [RHEA:16853]
  (2S)-2-[5-amino-1-(5-phospho-beta-D-ribosyl)imidazole-4-carboxamido]succinate = 5-amino-1-(5-phospho-beta-D-ribosyl)imidazole-4-carboxamide + fumarate [RHEA:23920]

Sub-pathway: formate from 10-formyl-5,6,7,8-tetrahydrofolate
Step 1 of 1: formyltetrahydrofolate deformylase (EC 3.5.1.10). Genes: purU (BIW53_18465, A0A1S1MZ25)
  (6R)-10-formyltetrahydrofolate + H2O = (6S)-5,6,7,8-tetrahydrofolate + formate + H(+) [RHEA:19833]
